Fluorobenzoate degradation - Telmatocola sphagniphila
KEGG pathway tsph00364
Organism: Telmatocola sphagniphila (Prokaryotes > Bacteria > Planctomycetota > Telmatocola)
Derived from the reference map by orthology, which does not show that the pathway is active here.
Class: Metabolism > Xenobiotics biodegradation and metabolism

Reactions
  5-Fluoromuconolactone => 2-Maleylacetate. 5-Fluoromuconolactone + H2O <=> 2-Maleylacetate + Hydrofluoric acid (R08120, EC 3.1.1.45). Catalysed by carboxymethylenebutenolidase: KIH39_15260.
  4-Fluoromuconolactone => 2-Maleylacetate. 4-Fluoromuconolactone + H2O <=> 2-Maleylacetate + Hydrofluoric acid (R08121, EC 3.1.1.45). Catalysed by carboxymethylenebutenolidase: KIH39_15260.
